Tetrahydrofolate biosynthesis in Methylobacterium terricola

Class: Cofactor biosynthesis. Proteins placed by automatic annotation (unreviewed entries).

Sub-pathway: 2-amino-4-hydroxy-6-hydroxymethyl-7,8-dihydropteridine diphosphate from 7,8-dihydroneopterin triphosphate
Step 3 of 4: dihydroneopterin aldolase (EC 4.1.2.25). Genes: folB (FF100_11550, A0A5C4LJV2)
  7,8-dihydroneopterin = 6-hydroxymethyl-7,8-dihydropterin + glycolaldehyde [RHEA:10540]

Sub-pathway: 7,8-dihydrofolate from 2-amino-4-hydroxy-6-hydroxymethyl-7,8-dihydropteridine diphosphate and 4-aminobenzoate
Step 1 of 2: dihydropteroate synthase (EC 2.5.1.15). Genes: folP (FF100_11545, A0A5C4LK53)
  (7,8-dihydropterin-6-yl)methyl diphosphate + 4-aminobenzoate = 7,8-dihydropteroate + diphosphate [RHEA:19949]
Step 2 of 2: tetrahydrofolate synthase (EC 6.3.2.17). Genes: FF100_05265 (A0A5C4LND5)
  (6S)-5,6,7,8-tetrahydrofolyl-(gamma-L-Glu)(n) + L-glutamate + ATP = (6S)-5,6,7,8-tetrahydrofolyl-(gamma-L-Glu)(n+1) + ADP + phosphate + H(+) [RHEA:10580]
Step 2 of 2: tetrahydrofolate synthase (EC 6.3.2.17); dihydrofolate synthase (EC 6.3.2.12). Genes: FF100_07195 (A0A5C4LN85)
  (6S)-5,6,7,8-tetrahydrofolyl-(gamma-L-Glu)(n) + L-glutamate + ATP = (6S)-5,6,7,8-tetrahydrofolyl-(gamma-L-Glu)(n+1) + ADP + phosphate + H(+) [RHEA:10580]
  7,8-dihydropteroate + L-glutamate + ATP = 7,8-dihydrofolate + ADP + phosphate + H(+) [RHEA:23584]
  (6R)-5,10-methylenetetrahydrofolyl-(gamma-L-Glu)(n) + L-glutamate + ATP = (6R)-5,10-methylenetetrahydrofolyl-(gamma-L-Glu)(n+1) + ADP + phosphate + H(+) [RHEA:51912]
  10-formyltetrahydrofolyl-(gamma-L-Glu)(n) + L-glutamate + ATP = 10-formyltetrahydrofolyl-(gamma-L-Glu)(n+1) + ADP + phosphate + H(+) [RHEA:51904]

Sub-pathway: 5,6,7,8-tetrahydrofolate from 7,8-dihydrofolate
Step 1 of 1: dihydrofolate reductase (EC 1.5.1.3). Genes: FF100_13185 (A0A5C4LKW4)
  (6S)-5,6,7,8-tetrahydrofolate + NADP(+) = 7,8-dihydrofolate + NADPH + H(+) [RHEA:15009]

Not placed at a step:
Other members. Genes: folK (FF100_11555, A0A5C4LL46)
